Pyridoxal 5'-phosphate salvage in Thiomonas bhubaneswarensis

Class: Cofactor metabolism. Proteins placed by automatic annotation (unreviewed entries).

Sub-pathway: pyridoxal 5'-phosphate from pyridoxine 5'-phosphate
Step 1 of 1: pyridoxal 5'-phosphate synthase (EC 1.4.3.5). Genes: pdxH (Ga0061069_102116, A0A0K6HUD4)
  pyridoxine 5'-phosphate + O2 = pyridoxal 5'-phosphate + H2O2 [RHEA:15149]
  pyridoxamine 5'-phosphate + O2 + H2O = pyridoxal 5'-phosphate + H2O2 + NH4(+) [RHEA:15817]
